One subsystem of EMBL GEMs Marinospirillum celere DSM 18438, a genome-scale metabolic model of Marinospirillum celere DSM 18438: 153 reactions and 18 genes.
The model file names no subsystems; reactions are grouped by the subsystem or pathway that their identifiers have in BiGG, VMH, KEGG or MetaCyc, so a group may be only a fragment of its pathway.

reaction | equation | compartment | EC | gene rule | PMID
Acyl-(acyl carrier protein):phosphate acyltransferase (C12:0) | Dodecanoyl-ACP (n-C12:0ACP) + H+ + Phosphate => Acyl carrier protein + Dodecanoly-phosphate (n-C12:0) | cytosol | - | WP_091959712.1 and WP_091965256.1 | -
Acylphosphatase (C12:0) | Dodecanoly-phosphate (n-C12:0) + H2O => Dodecanoate (n-C12:0) + 2 H+ + Phosphate | cytosol | - | WP_091959134.1 | -
2-acyl-glycerophospho-ethanolamine acyltransferase (n-C12:0) | 2-Acyl-sn-glycero-3-phosphoethanolamine (n-C12:0) + ATP + Dodecanoate (n-C12:0) => AMP + Phosphatidylethanolamine (didodecanoyl, n-C12:0) + Diphosphate | cytosol | - | WP_091964957.1 | -
2-acyl-glycerophospho-glycerol acyltransferase (n-C12:0) | 2-Acyl-sn-glycero-3-phosphoglycerol (n-C12:0) + ATP + Dodecanoate (n-C12:0) => AMP + Phosphatidylglycerol (didodecanoyl, n-C12:0) + Diphosphate | cytosol | - | WP_091964957.1 | -
Acyl-(acyl carrier protein):phosphate acyltransferase (C14:0) | H+ + Myristoyl-ACP (n-C14:0ACP) + Phosphate => Acyl carrier protein + Tetradecanoyl-phosphate (n-C14:0) | cytosol | - | WP_091959712.1 and WP_091965256.1 | -
Acylphosphatase (C14:0) | H2O + Tetradecanoyl-phosphate (n-C14:0) => 2 H+ + Phosphate + Tetradecanoate (n-C14:0) | cytosol | - | WP_091959134.1 | -
2-acyl-glycerophospho-ethanolamine acyltransferase (n-C14:0) | 2-Acyl-sn-glycero-3-phosphoethanolamine (n-C14:0) + ATP + Tetradecanoate (n-C14:0) => AMP + Phosphatidylethanolamine (ditetradecanoyl, n-C14:0) + Diphosphate | cytosol | - | WP_091964957.1 | -
2-acyl-glycerophospho-glycerol acyltransferase (n-C14:0) | 2-Acyl-sn-glycero-3-phosphoglycerol (n-C14:0) + ATP + Tetradecanoate (n-C14:0) => AMP + Phosphatidylglycerol (ditetradecanoyl, n-C14:0) + Diphosphate | cytosol | - | WP_091964957.1 | -
Acyl-(acyl carrier protein):phosphate acyltransferase (C14:1) | H+ + Phosphate + Cis-tetradec-7-enoyl-[acyl-carrier protein] (n-C14:1) => Acyl carrier protein + Tetradecanoyl-phosphate (n-C14:1) | cytosol | - | WP_091959712.1 and WP_091965256.1 | -
Acylphosphatase (C14:1) | H2O + Tetradecanoyl-phosphate (n-C14:1) => 2 H+ + Phosphate + Tetradecenoate (n-C14:1) | cytosol | - | WP_091959134.1 | -
2-acyl-glycerophospho-ethanolamine acyltransferase (n-C14:1) | 2-Acyl-sn-glycero-3-phosphoethanolamine (n-C14:1) + ATP + Tetradecenoate (n-C14:1) => AMP + Phosphatidylethanolamine (ditetradec-7-enoyl, n-C14:1) + Diphosphate | cytosol | - | WP_091964957.1 | -
2-acyl-glycerophospho-glycerol acyltransferase (n-C14:1) | 2-Acyl-sn-glycero-3-phosphoglycerol (n-C14:1) + ATP + Tetradecenoate (n-C14:1) => AMP + Phosphatidylglycerol (ditetradec-7-enoyl, n-C14:1) + Diphosphate | cytosol | - | WP_091964957.1 | -
Acyl-(acyl carrier protein):phosphate acyltransferase (C16:0) | H+ + Palmitoyl-ACP (n-C16:0ACP) + Phosphate => Acyl carrier protein + Hexadecanoyl-phosphate (n-C16:0) | cytosol | - | WP_091959712.1 and WP_091965256.1 | -
Acylphosphatase (C16:0) | H2O + Hexadecanoyl-phosphate (n-C16:0) => 2 H+ + Hexadecanoate (n-C16:0) + Phosphate | cytosol | - | WP_091959134.1 | -
2-acyl-glycerophospho-ethanolamine acyltransferase (n-C16:0) | 2-Acyl-sn-glycero-3-phosphoethanolamine (n-C16:0) + ATP + Hexadecanoate (n-C16:0) => AMP + Phosphatidylethanolamine (dihexadecanoyl, n-C16:0) + Diphosphate | cytosol | 2.3.1.40 | WP_091964957.1 | -
2-acyl-glycerophospho-glycerol acyltransferase (n-C16:0) | 2-Acyl-sn-glycero-3-phosphoglycerol (n-C16:0) + ATP + Hexadecanoate (n-C16:0) => AMP + Phosphatidylglycerol (dihexadecanoyl, n-C16:0) + Diphosphate | cytosol | - | WP_091964957.1 | -
Acyl-(acyl carrier protein):phosphate acyltransferase (C16:1) | H+ + Cis-hexadec-9-enoyl-[acyl-carrier protein] (n-C16:1) + Phosphate => Acyl carrier protein + Hexadecanoyl-phosphate (n-C16:1) | cytosol | - | WP_091959712.1 and WP_091965256.1 | -
Acylphosphatase (C16:1) | H2O + Hexadecanoyl-phosphate (n-C16:1) => 2 H+ + Hexadecenoate (n-C16:1) + Phosphate | cytosol | - | WP_091959134.1 | -
2-acyl-glycerophospho-ethanolamine acyltransferase (n-C16:1) | 2-Acyl-sn-glycero-3-phosphoethanolamine (n-C16:1) + ATP + Hexadecenoate (n-C16:1) => AMP + Phosphatidylethanolamine (dihexadec-9enoyl, n-C16:1) + Diphosphate | cytosol | - | WP_091964957.1 | -
2-acyl-glycerophospho-glycerol acyltransferase (n-C16:1) | 2-Acyl-sn-glycero-3-phosphoglycerol (n-C16:1) + ATP + Hexadecenoate (n-C16:1) => AMP + Phosphatidylglycerol (dihexadec-9-enoyl, n-C16:1) + Diphosphate | cytosol | - | WP_091964957.1 | -
Acyl-(acyl carrier protein):phosphate acyltransferase (C18:0) | H+ + Octadecanoyl-ACP (n-C18:0ACP) + Phosphate => Acyl carrier protein + Octadecanoyl-phosphate (n-C18:0) | cytosol | - | WP_091959712.1 and WP_091965256.1 | -
Acylphosphatase (C18:0) | H2O + Octadecanoyl-phosphate (n-C18:0) => 2 H+ + Octadecanoate (n-C18:0) + Phosphate | cytosol | - | WP_091959134.1 | -
2-acyl-glycerophospho-ethanolamine acyltransferase (n-C18:0) | 2-Acyl-sn-glycero-3-phosphoethanolamine (n-C18:0) + ATP + Octadecanoate (n-C18:0) => AMP + Phosphatidylethanolamine (dioctadecanoyl, n-C18:0) + Diphosphate | cytosol | 2.3.1.40 | WP_091964957.1 | -
2-acyl-glycerophospho-glycerol acyltransferase (n-C18:0) | 2-Acyl-sn-glycero-3-phosphoglycerol (n-C18:0) + ATP + Octadecanoate (n-C18:0) => AMP + Phosphatidylglycerol (dioctadecanoyl, n-C18:0) + Diphosphate | cytosol | - | WP_091964957.1 | -
Acyl-(acyl carrier protein):phosphate acyltransferase (C18:1) | H+ + Cis-octadec-11-enoyl-[acyl-carrier protein] (n-C18:1) + Phosphate => Acyl carrier protein + Octadecanoyl-phosphate (n-C18:1) | cytosol | - | WP_091959712.1 and WP_091965256.1 | -
Acylphosphatase (C18:1) | H2O + Octadecanoyl-phosphate (n-C18:1) => 2 H+ + Octadecenoate (n-C18:1) + Phosphate | cytosol | - | WP_091959134.1 | -
2-acyl-glycerophospho-ethanolamine acyltransferase (n-C18:1) | 2-Acyl-sn-glycero-3-phosphoethanolamine (n-C18:1) + ATP + Octadecenoate (n-C18:1) => AMP + Phosphatidylethanolamine (dioctadec-11-enoyl, n-C18:1) + Diphosphate | cytosol | - | WP_091964957.1 | -
2-acyl-glycerophospho-glycerol acyltransferase (n-C18:1) | 2-Acyl-sn-glycero-3-phosphoglycerol (n-C18:1) + ATP + Octadecenoate (n-C18:1) => AMP + Phosphatidylglycerol (dioctadec-11-enoyl, n-C18:1) + Diphosphate | cytosol | - | WP_091964957.1 | -
Glycerophosphodiester phosphodiesterase (Glycerophosphocholine) | Sn-Glycero-3-phosphocholine + H2O => Choline + Glycerol 3-phosphate + H+ | periplasm | 3.1.4.46 | - | -
Glycerophosphodiester phosphodiesterase (Glycerophosphoethanolamine) | Sn-Glycero-3-phosphoethanolamine + H2O => Ethanolamine + Glycerol 3-phosphate + H+ | cytosol | 3.1.4.46 | WP_091959428.1 | -
Glycerol-3-phosphate acyltransferase (C12:0) | Dodecanoyl-ACP (n-C12:0ACP) + Glycerol 3-phosphate => 1-dodecanoyl-sn-glycerol 3-phosphate + Acyl carrier protein | cytosol | 2.3.1.15 | WP_091962741.1 | -
1-tetradecanoyl-sn-glycerol 3-phosphate O-acyltransferase (n-C12:0) | 1-dodecanoyl-sn-glycerol 3-phosphate + Dodecanoyl-ACP (n-C12:0ACP) => Acyl carrier protein + 1,2-didodecanoyl-sn-glycerol 3-phosphate | cytosol | 2.3.1.51 | WP_091963888.1 | -
CDP-diacylglycerol synthetase (n-C12:0) | CTP + H+ + 1,2-didodecanoyl-sn-glycerol 3-phosphate => CDP-1,2-didodecanoylglycerol + Diphosphate | cytosol | 2.7.7.41 | WP_091964099.1 | -
Phosphatidylglycerol synthase (n-C12:0) | CDP-1,2-didodecanoylglycerol + Glycerol 3-phosphate => CMP + H+ + Phosphatidylglycerophosphate (didodecanoyl, n-C12:0) | cytosol | 2.7.8.5 | WP_091959312.1 | -
Phosphatidylglycerol phosphate phosphatase (n-C14:0) | H2O + Phosphatidylglycerophosphate (didodecanoyl, n-C12:0) => Phosphatidylglycerol (didodecanoyl, n-C12:0) + Phosphate | cytosol | 3.1.3.27 | WP_091957600.1 or WP_091962369.1 | -
Phosphatidylserine syntase (n-C12:0) | CDP-1,2-didodecanoylglycerol + L-Serine => CMP + H+ + Phosphatidylserine (didodecanoyl, n-C12:0) | cytosol | 2.7.8.8 | WP_091965111.1 | -
Phosphatidylserine decarboxylase (n-C12:0) | H+ + Phosphatidylserine (didodecanoyl, n-C12:0) => CO2 + Phosphatidylethanolamine (didodecanoyl, n-C12:0) | cytosol | 4.1.1.65 | WP_091960069.1 | -
Glycerol-3-phosphate acyltransferase (C14:0) | Glycerol 3-phosphate + Myristoyl-ACP (n-C14:0ACP) => 1-tetradecanoyl-sn-glycerol 3-phosphate + Acyl carrier protein | cytosol | 2.3.1.15 | - | -
1-tetradecanoyl-sn-glycerol 3-phosphate O-acyltransferase (n-C14:0) | 1-tetradecanoyl-sn-glycerol 3-phosphate + Myristoyl-ACP (n-C14:0ACP) => Acyl carrier protein + 1,2-ditetradecanoyl-sn-glycerol 3-phosphate | cytosol | 2.3.1.51 | WP_091963888.1 | -
CDP-diacylglycerol synthetase (n-C14:0) | CTP + H+ + 1,2-ditetradecanoyl-sn-glycerol 3-phosphate => CDP-1,2-ditetradecanoylglycerol + Diphosphate | cytosol | 2.7.7.41 | - | -
Phosphatidylglycerol synthase (n-C14:0) | CDP-1,2-ditetradecanoylglycerol + Glycerol 3-phosphate => CMP + H+ + Phosphatidylglycerophosphate (ditetradecanoyl, n-C14:0) | cytosol | - | WP_091959312.1 | -
Phosphatidylglycerol phosphate phosphatase (n-C14:0) | H2O + Phosphatidylglycerophosphate (ditetradecanoyl, n-C14:0) => Phosphatidylglycerol (ditetradecanoyl, n-C14:0) + Phosphate | cytosol | - | WP_091957600.1 or WP_091962369.1 | -
Phosphatidylserine syntase (n-C14:0) | CDP-1,2-ditetradecanoylglycerol + L-Serine => CMP + H+ + Phosphatidylserine (ditetradecanoyl, n-C14:0) | cytosol | - | - | -
Phosphatidylserine decarboxylase (n-C14:0) | H+ + Phosphatidylserine (ditetradecanoyl, n-C14:0) => CO2 + Phosphatidylethanolamine (ditetradecanoyl, n-C14:0) | cytosol | - | - | -
Phosphatidate phosphatase (n-C14:0) | H2O + 1,2-ditetradecanoyl-sn-glycerol 3-phosphate => 1,2-Diacyl-sn-glycerol (ditetradecanoyl, n-C14:0) + Phosphate | cytosol | - | WP_091957600.1 | -
Diacylglycerol kinase (n-C14:0) | 1,2-Diacyl-sn-glycerol (ditetradecanoyl, n-C14:0) + ATP => ADP + H+ + 1,2-ditetradecanoyl-sn-glycerol 3-phosphate | cytosol | - | - | -
Glycerol-3-phosphate acyltransferase (C14:1) | Glycerol 3-phosphate + Cis-tetradec-7-enoyl-[acyl-carrier protein] (n-C14:1) => 1-tetradec-7-enoyl-sn-glycerol 3-phosphate + Acyl carrier protein | cytosol | 2.3.1.15 | - | -
1-tetradec-7-enoyl-sn-glycerol 3-phosphate O-acyltransferase (n-C14:1) | 1-tetradec-7-enoyl-sn-glycerol 3-phosphate + Cis-tetradec-7-enoyl-[acyl-carrier protein] (n-C14:1) => Acyl carrier protein + 1,2-ditetradec-7-enoyl-sn-glycerol 3-phosphate | cytosol | 2.3.1.51 | WP_091963888.1 | -
CDP-diacylglycerol synthetase (n-C14:1) | CTP + H+ + 1,2-ditetradec-7-enoyl-sn-glycerol 3-phosphate => CDP-1,2-ditetradec-7-enoylglycerol + Diphosphate | cytosol | 2.7.7.41 | - | -
Phosphatidylglycerol synthase (n-C14:1) | CDP-1,2-ditetradec-7-enoylglycerol + Glycerol 3-phosphate => CMP + H+ + Phosphatidylglycerophosphate (ditetradec-7-enoyl, n-C14:1) | cytosol | - | WP_091959312.1 | -
Phosphatidylglycerol phosphate phosphatase (n-C14:1) | H2O + Phosphatidylglycerophosphate (ditetradec-7-enoyl, n-C14:1) => Phosphatidylglycerol (ditetradec-7-enoyl, n-C14:1) + Phosphate | cytosol | - | WP_091957600.1 or WP_091962369.1 | -
Phosphatidylserine syntase (n-C14:1) | CDP-1,2-ditetradec-7-enoylglycerol + L-Serine => CMP + H+ + Phosphatidylserine (ditetradec-7-enoyl, n-C14:1) | cytosol | - | - | -
Phosphatidylserine decarboxylase (n-C14:1) | H+ + Phosphatidylserine (ditetradec-7-enoyl, n-C14:1) => CO2 + Phosphatidylethanolamine (ditetradec-7-enoyl, n-C14:1) | cytosol | - | - | -
Glycerol-3-phosphate acyltransferase (C16:0) | Glycerol 3-phosphate + Palmitoyl-ACP (n-C16:0ACP) => 1-hexadecanoyl-sn-glycerol 3-phosphate + Acyl carrier protein | cytosol | 2.3.1.15 | WP_091962741.1 | -
1-hexadecanoyl-sn-glycerol 3-phosphate O-acyltransferase (n-C16:0) | 1-hexadecanoyl-sn-glycerol 3-phosphate + Palmitoyl-ACP (n-C16:0ACP) => Acyl carrier protein + 1,2-dihexadecanoyl-sn-glycerol 3-phosphate | cytosol | 2.3.1.51 | WP_091957527.1 or WP_091963888.1 | -
CDP-diacylglycerol synthetase (n-C16:0) | CTP + H+ + 1,2-dihexadecanoyl-sn-glycerol 3-phosphate => CDP-1,2-dihexadecanoylglycerol + Diphosphate | cytosol | 2.7.7.41 | WP_091964099.1 | -
Phosphatidylglycerol synthase (n-C16:0) | CDP-1,2-dihexadecanoylglycerol + Glycerol 3-phosphate => CMP + H+ + Phosphatidylglycerophosphate (dihexadecanoyl, n-C16:0) | cytosol | 2.7.8.5 | WP_091959312.1 | -
Phosphatidylglycerol phosphate phosphatase (n-C16:0) | H2O + Phosphatidylglycerophosphate (dihexadecanoyl, n-C16:0) => Phosphatidylglycerol (dihexadecanoyl, n-C16:0) + Phosphate | cytosol | 3.1.3.27 | WP_091957600.1 or WP_091962369.1 | -
Phosphatidylserine syntase (n-C16:0) | CDP-1,2-dihexadecanoylglycerol + L-Serine => CMP + H+ + Phosphatidylserine (dihexadecanoyl, n-C16:0) | cytosol | 2.7.8.8 | WP_091965111.1 | -
Phosphatidylserine decarboxylase (n-C16:0) | H+ + Phosphatidylserine (dihexadecanoyl, n-C16:0) => CO2 + Phosphatidylethanolamine (dihexadecanoyl, n-C16:0) | cytosol | 4.1.1.65 | WP_091960069.1 | -
Glycerol-3-phosphate acyltransferase (C16:1) | Glycerol 3-phosphate + Cis-hexadec-9-enoyl-[acyl-carrier protein] (n-C16:1) => 1-hexadec-9-enoyl-sn-glycerol 3-phosphate + Acyl carrier protein | cytosol | 2.3.1.15 | WP_091962741.1 | -
1-hexadec-7-enoyl-sn-glycerol 3-phosphate O-acyltransferase (n-C16:1) | 1-hexadec-9-enoyl-sn-glycerol 3-phosphate + Cis-hexadec-9-enoyl-[acyl-carrier protein] (n-C16:1) => Acyl carrier protein + 1,2-dihexadec-9-enoyl-sn-glycerol 3-phosphate | cytosol | 2.3.1.51 | WP_091963888.1 | -
CDP-diacylglycerol synthetase (n-C16:1) | CTP + H+ + 1,2-dihexadec-9-enoyl-sn-glycerol 3-phosphate => CDP-1,2-dihexadec-9-enoylglycerol + Diphosphate | cytosol | 2.7.7.41 | WP_091964099.1 | -
Phosphatidylglycerol synthase (n-C16:1) | CDP-1,2-dihexadec-9-enoylglycerol + Glycerol 3-phosphate => CMP + H+ + Phosphatidylglycerophosphate (dihexadec-9-enoyl, n-C16:1) | cytosol | 2.7.8.5 | WP_091959312.1 | -
Phosphatidylglycerol phosphate phosphatase (n-C16:1) | H2O + Phosphatidylglycerophosphate (dihexadec-9-enoyl, n-C16:1) => Phosphatidylglycerol (dihexadec-9-enoyl, n-C16:1) + Phosphate | cytosol | 3.1.3.27 | WP_091957600.1 or WP_091962369.1 | -
Phosphatidylserine syntase (n-C16:1) | CDP-1,2-dihexadec-9-enoylglycerol + L-Serine => CMP + H+ + Phosphatidylserine (dihexadec-9-enoyl, n-C16:1) | cytosol | 2.7.8.8 | WP_091965111.1 | -
Phosphatidylserine decarboxylase (n-C16:1) | H+ + Phosphatidylserine (dihexadec-9-enoyl, n-C16:1) => CO2 + Phosphatidylethanolamine (dihexadec-9enoyl, n-C16:1) | cytosol | 4.1.1.65 | WP_091960069.1 | -
Glycerol-3-phosphate acyltransferase (C18:0) | Glycerol 3-phosphate + Octadecanoyl-ACP (n-C18:0ACP) => 1-octadecanoyl-sn-glycerol 3-phosphate + Acyl carrier protein | cytosol | 2.3.1.15 | WP_091962741.1 | -
1-octadecanoyl-sn-glycerol 3-phosphate O-acyltransferase (n-C18:0) | 1-octadecanoyl-sn-glycerol 3-phosphate + Octadecanoyl-ACP (n-C18:0ACP) => Acyl carrier protein + 1,2-dioctadecanoyl-sn-glycerol 3-phosphate | cytosol | 2.3.1.51 | WP_091963888.1 | -
CDP-diacylglycerol synthetase (n-C18:0) | CTP + H+ + 1,2-dioctadecanoyl-sn-glycerol 3-phosphate => CDP-1,2-dioctadecanoylglycerol + Diphosphate | cytosol | 2.7.7.41 | WP_091964099.1 | -
Phosphatidylglycerol synthase (n-C18:0) | CDP-1,2-dioctadecanoylglycerol + Glycerol 3-phosphate => CMP + H+ + Phosphatidylglycerophosphate (dioctadecanoyl, n-C18:0) | cytosol | 2.7.8.5 | WP_091959312.1 | -
Phosphatidylglycerol phosphate phosphatase (n-C18:0) | H2O + Phosphatidylglycerophosphate (dioctadecanoyl, n-C18:0) => Phosphatidylglycerol (dioctadecanoyl, n-C18:0) + Phosphate | cytosol | 3.1.3.27 | WP_091957600.1 or WP_091962369.1 | -
Phosphatidylserine syntase (n-C18:0) | CDP-1,2-dioctadecanoylglycerol + L-Serine => CMP + H+ + Phosphatidylserine (dioctadecanoyl, n-C18:0) | cytosol | 2.7.8.8 | WP_091965111.1 | -
Phosphatidylserine decarboxylase (n-C18:0) | H+ + Phosphatidylserine (dioctadecanoyl, n-C18:0) => CO2 + Phosphatidylethanolamine (dioctadecanoyl, n-C18:0) | cytosol | 4.1.1.65 | WP_091960069.1 | -
Glycerol-3-phosphate acyltransferase (C18:1) | Glycerol 3-phosphate + Cis-octadec-11-enoyl-[acyl-carrier protein] (n-C18:1) => 1-octadec-11-enoyl-sn-glycerol 3-phosphate + Acyl carrier protein | cytosol | 2.3.1.15 | WP_091962741.1 | -
1-octadec-7-enoyl-sn-glycerol 3-phosphate O-acyltransferase (n-C18:1) | 1-octadec-11-enoyl-sn-glycerol 3-phosphate + Cis-octadec-11-enoyl-[acyl-carrier protein] (n-C18:1) => Acyl carrier protein + 1,2-dioctadec-11-enoyl-sn-glycerol 3-phosphate | cytosol | 2.3.1.51 | WP_091963888.1 | -
CDP-diacylglycerol synthetase (n-C18:1) | CTP + H+ + 1,2-dioctadec-11-enoyl-sn-glycerol 3-phosphate => CDP-1,2-dioctadec-11-enoylglycerol + Diphosphate | cytosol | 2.7.7.41 | WP_091964099.1 | -
Phosphatidylglycerol synthase (n-C18:1) | CDP-1,2-dioctadec-11-enoylglycerol + Glycerol 3-phosphate => CMP + H+ + Phosphatidylglycerophosphate (dioctadec-11-enoyl, n-C18:1) | cytosol | 2.7.8.5 | WP_091959312.1 | -
Phosphatidylglycerol phosphate phosphatase (n-C18:1) | H2O + Phosphatidylglycerophosphate (dioctadec-11-enoyl, n-C18:1) => Phosphatidylglycerol (dioctadec-11-enoyl, n-C18:1) + Phosphate | cytosol | 3.1.3.27 | WP_091957600.1 or WP_091962369.1 | -
Phosphatidylserine syntase (n-C18:1) | CDP-1,2-dioctadec-11-enoylglycerol + L-Serine => CMP + H+ + Phosphatidylserine (dioctadec-11-enoyl, n-C18:1) | cytosol | 2.7.8.8 | WP_091965111.1 | -
Phosphatidylserine decarboxylase (n-C18:1) | H+ + Phosphatidylserine (dioctadec-11-enoyl, n-C18:1) => CO2 + Phosphatidylethanolamine (dioctadec-11-enoyl, n-C18:1) | cytosol | 4.1.1.65 | WP_091960069.1 | -
Glycerol-3-phosphate dehydrogenase (NAD) | Glycerol 3-phosphate + Nicotinamide adenine dinucleotide <=> Dihydroxyacetone phosphate + H+ + Nicotinamide adenine dinucleotide - reduced | cytosol | 1.1.1.94 | WP_091964513.1 | -
Glycerophosphodiester phosphodiesterase (Glycerophosphoserine) | Glycerophosphoserine + H2O => Glycerol 3-phosphate + H+ + L-Serine | cytosol | 3.1.4.46 | WP_091959428.1 | -
Glycerophosphodiester phosphodiesterase (Glycerophosphoglycerol) | Glycerophosphoglycerol + H2O => Glycerol + Glycerol 3-phosphate + H+ | cytosol | 3.1.4.46 | WP_091959428.1 | -
Glycerophosphodiester phosphodiesterase (Glycerophosphoinositol) | Sn-Glycero-3-phospho-1-inositol + H2O => Glycerol 3-phosphate + H+ + Myo-Inositol | periplasm | 3.1.4.44 | - | -
Phosphatidylglycerol phosphate phosphatase (periplasm, n-C14:0) | H2O + Phosphatidylglycerophosphate (didodecanoyl, n-C12:0) => Phosphatidylglycerol (didodecanoyl, n-C12:0) + Phosphate | periplasm | 3.1.3.27 | WP_091957600.1 or WP_091962369.1 | -
Phospholipase A1 (phosphatidylglycerol, n-C12:0) (periplasm) | H2O + Phosphatidylglycerol (didodecanoyl, n-C12:0) => 2-Acyl-sn-glycero-3-phosphoglycerol (n-C12:0) + Dodecanoate (n-C12:0) + H+ | periplasm | - | WP_091957694.1 | -
Phospholipase A2 (phosphatidylglycerol, n-C12:0) (periplasm) | H2O + Phosphatidylglycerol (didodecanoyl, n-C12:0) => 1-Acyl-sn-glycero-3-phosphoglycerol (n-C12:0) + Dodecanoate (n-C12:0) + H+ | periplasm | - | WP_091957694.1 | -
Lysophospholipase L1 (2-acylglycerophosphoglycerol, n-C12:0) (periplasm) | 1-Acyl-sn-glycero-3-phosphoglycerol (n-C12:0) + H2O => Dodecanoate (n-C12:0) + Glycerophosphoglycerol + H+ | periplasm | - | WP_091962354.1 | -
Phosphatidylglycerol phosphate phosphatase (periplasm, n-C14:0) | H2O + Phosphatidylglycerophosphate (ditetradecanoyl, n-C14:0) => Phosphatidylglycerol (ditetradecanoyl, n-C14:0) + Phosphate | periplasm | - | WP_091957600.1 or WP_091962369.1 | -
Cardiolipin synthase (periplasmic, n-C14:0) | 2 Phosphatidylglycerol (ditetradecanoyl, n-C14:0) <=> Cardiolipin (tetratetradecanoyl, n-C14:0) + Glycerol | periplasm | - | WP_091961905.1 | -
Cardiolipin hydrolase (periplasm, n-C14:0) | Cardiolipin (tetratetradecanoyl, n-C14:0) + H2O => H+ + 1,2-ditetradecanoyl-sn-glycerol 3-phosphate + Phosphatidylglycerol (ditetradecanoyl, n-C14:0) | periplasm | - | - | -
Phosphatidate phosphatase (periplasmic, n-C14:0) | H2O + 1,2-ditetradecanoyl-sn-glycerol 3-phosphate => 1,2-Diacyl-sn-glycerol (ditetradecanoyl, n-C14:0) + Phosphate | periplasm | - | WP_091957600.1 | -
Phospholipase A2 (phosphatidate, n-C14:0) (periplasm) | H2O + 1,2-ditetradecanoyl-sn-glycerol 3-phosphate => 1-tetradecanoyl-sn-glycerol 3-phosphate + H+ + Tetradecanoate (n-C14:0) | periplasm | 3.1.1.4 | WP_091957694.1 | -
Lysophospholipase L1 (2-acylglycerophosphotidate, n-C14:0) (periplasm) | 1-tetradecanoyl-sn-glycerol 3-phosphate + H2O => Glycerol 3-phosphate + H+ + Tetradecanoate (n-C14:0) | periplasm | 3.1.1.5 | WP_091962354.1 | -
Phospholipase A1 (phosphatidylglycerol, n-C14:0) (periplasm) | H2O + Phosphatidylglycerol (ditetradecanoyl, n-C14:0) => 2-Acyl-sn-glycero-3-phosphoglycerol (n-C14:0) + H+ + Tetradecanoate (n-C14:0) | periplasm | - | WP_091957694.1 | -
Phospholipase A2 (phosphatidylglycerol, n-C14:0) (periplasm) | H2O + Phosphatidylglycerol (ditetradecanoyl, n-C14:0) => 1-Acyl-sn-glycero-3-phosphoglycerol (n-C14:0) + H+ + Tetradecanoate (n-C14:0) | periplasm | - | WP_091957694.1 | -
Lysophospholipase L1 (2-acylglycerophosphoglycerol, n-C14:0) (periplasm) | 1-Acyl-sn-glycero-3-phosphoglycerol (n-C14:0) + H2O => Glycerophosphoglycerol + H+ + Tetradecanoate (n-C14:0) | periplasm | - | WP_091962354.1 | -
Cardiolipin synthase (periplasmic, n-C16:0) | 2 Phosphatidylglycerol (dihexadecanoyl, n-C16:0) <=> Cardiolipin (tetrahexadecanoyl, n-C16:0) + Glycerol | periplasm | - | WP_091961905.1 | -
Cardiolipin hydrolase (periplasm, n-C16:0) | Cardiolipin (tetrahexadecanoyl, n-C16:0) + H2O => H+ + 1,2-dihexadecanoyl-sn-glycerol 3-phosphate + Phosphatidylglycerol (dihexadecanoyl, n-C16:0) | periplasm | - | - | -
Phospholipase A2 (phosphatidate, n-C16:0) (periplasm) | H2O + 1,2-dihexadecanoyl-sn-glycerol 3-phosphate => 1-hexadecanoyl-sn-glycerol 3-phosphate + H+ + Hexadecanoate (n-C16:0) | periplasm | 3.1.1.4 | WP_091957694.1 | -
Lysophospholipase L1 (2-acylglycerophosphotidate, n-C16:0) (periplasm) | 1-hexadecanoyl-sn-glycerol 3-phosphate + H2O => Glycerol 3-phosphate + H+ + Hexadecanoate (n-C16:0) | periplasm | 3.1.1.5 | WP_091962354.1 | -
Phospholipase A1 (phosphatidylglycerol, n-C16:0) (periplasm) | H2O + Phosphatidylglycerol (dihexadecanoyl, n-C16:0) => 2-Acyl-sn-glycero-3-phosphoglycerol (n-C16:0) + H+ + Hexadecanoate (n-C16:0) | periplasm | - | WP_091957694.1 | -
Phospholipase A2 (phosphatidylglycerol, n-C16:0) (periplasm) | H2O + Phosphatidylglycerol (dihexadecanoyl, n-C16:0) => 1-Acyl-sn-glycero-3-phosphoglycerol (n-C16:0) + H+ + Hexadecanoate (n-C16:0) | periplasm | - | WP_091957694.1 | -
Lysophospholipase L1 (2-acylglycerophosphoglycerol, n-C16:0) (periplasm) | 1-Acyl-sn-glycero-3-phosphoglycerol (n-C16:0) + H2O => Glycerophosphoglycerol + H+ + Hexadecanoate (n-C16:0) | periplasm | - | WP_091962354.1 | -
Phosphatidylglycerol phosphate phosphatase (periplasm, n-C14:1) | H2O + Phosphatidylglycerophosphate (ditetradec-7-enoyl, n-C14:1) => Phosphatidylglycerol (ditetradec-7-enoyl, n-C14:1) + Phosphate | periplasm | - | WP_091957600.1 or WP_091962369.1 | -
Phospholipase A1 (phosphatidylglycerol, n-C14:1) (periplasm) | H2O + Phosphatidylglycerol (ditetradec-7-enoyl, n-C14:1) => 2-Acyl-sn-glycero-3-phosphoglycerol (n-C14:1) + H+ + Tetradecenoate (n-C14:1) | periplasm | - | WP_091957694.1 | -
Phospholipase A2 (phosphatidylglycerol, n-C14:1) (periplasm) | H2O + Phosphatidylglycerol (ditetradec-7-enoyl, n-C14:1) => 1-Acyl-sn-glycero-3-phosphoglycerol (n-C14:1) + H+ + Tetradecenoate (n-C14:1) | periplasm | - | WP_091957694.1 | -
Lysophospholipase L1 (2-acylglycerophosphoglycerol, n-C14:1) (periplasm) | 1-Acyl-sn-glycero-3-phosphoglycerol (n-C14:1) + H2O => Glycerophosphoglycerol + H+ + Tetradecenoate (n-C14:1) | periplasm | - | WP_091962354.1 | -
Phosphatidylglycerol phosphate phosphatase (periplasm, n-C16:0) | H2O + Phosphatidylglycerophosphate (dihexadecanoyl, n-C16:0) => Phosphatidylglycerol (dihexadecanoyl, n-C16:0) + Phosphate | periplasm | 3.1.3.27 | WP_091957600.1 or WP_091962369.1 | -
Phosphatidylglycerol phosphate phosphatase (periplasm, n-C16:1) | H2O + Phosphatidylglycerophosphate (dihexadec-9-enoyl, n-C16:1) => Phosphatidylglycerol (dihexadec-9-enoyl, n-C16:1) + Phosphate | periplasm | 3.1.3.27 | WP_091957600.1 or WP_091962369.1 | -
Phospholipase A1 (phosphatidylglycerol, n-C16:1) (periplasm) | H2O + Phosphatidylglycerol (dihexadec-9-enoyl, n-C16:1) => 2-Acyl-sn-glycero-3-phosphoglycerol (n-C16:1) + H+ + Hexadecenoate (n-C16:1) | periplasm | - | WP_091957694.1 | -
Phospholipase A2 (phosphatidylglycerol, n-C16:1) (periplasm) | H2O + Phosphatidylglycerol (dihexadec-9-enoyl, n-C16:1) => 1-Acyl-sn-glycero-3-phosphoglycerol (n-C16:1) + H+ + Hexadecenoate (n-C16:1) | periplasm | - | WP_091957694.1 | -
Lysophospholipase L1 (2-acylglycerophosphoglycerol, n-C16:1) (periplasm) | 1-Acyl-sn-glycero-3-phosphoglycerol (n-C16:1) + H2O => Glycerophosphoglycerol + H+ + Hexadecenoate (n-C16:1) | periplasm | - | WP_091962354.1 | -
Phosphatidylglycerol phosphate phosphatase (periplasm, n-C18:0) | H2O + Phosphatidylglycerophosphate (dioctadecanoyl, n-C18:0) => Phosphatidylglycerol (dioctadecanoyl, n-C18:0) + Phosphate | periplasm | 3.1.3.27 | WP_091957600.1 or WP_091962369.1 | -
Phospholipase A1 (phosphatidylglycerol, n-C18:0) (periplasm) | H2O + Phosphatidylglycerol (dioctadecanoyl, n-C18:0) => 2-Acyl-sn-glycero-3-phosphoglycerol (n-C18:0) + H+ + Octadecanoate (n-C18:0) | periplasm | - | WP_091957694.1 | -
Phospholipase A2 (phosphatidylglycerol, n-C18:0) (periplasm) | H2O + Phosphatidylglycerol (dioctadecanoyl, n-C18:0) => 1-Acyl-sn-glycero-3-phosphoglycerol (n-C18:0) + H+ + Octadecanoate (n-C18:0) | periplasm | - | WP_091957694.1 | -
Lysophospholipase L1 (2-acylglycerophosphoglycerol, n-C18:0) (periplasm) | 1-Acyl-sn-glycero-3-phosphoglycerol (n-C18:0) + H2O => Glycerophosphoglycerol + H+ + Octadecanoate (n-C18:0) | periplasm | - | WP_091962354.1 | -
Phosphatidylglycerol phosphate phosphatase (periplasm, n-C18:1) | H2O + Phosphatidylglycerophosphate (dioctadec-11-enoyl, n-C18:1) => Phosphatidylglycerol (dioctadec-11-enoyl, n-C18:1) + Phosphate | periplasm | 3.1.3.27 | WP_091957600.1 or WP_091962369.1 | -
Phospholipase A1 (phosphatidylglycerol, n-C18:1) (periplasm) | H2O + Phosphatidylglycerol (dioctadec-11-enoyl, n-C18:1) => 2-Acyl-sn-glycero-3-phosphoglycerol (n-C18:1) + H+ + Octadecenoate (n-C18:1) | periplasm | - | WP_091957694.1 | -
Phospholipase A2 (phosphatidylglycerol, n-C18:1) (periplasm) | H2O + Phosphatidylglycerol (dioctadec-11-enoyl, n-C18:1) => 1-Acyl-sn-glycero-3-phosphoglycerol (n-C18:1) + H+ + Octadecenoate (n-C18:1) | periplasm | - | WP_091957694.1 | -
Lysophospholipase L1 (2-acylglycerophosphoglycerol, n-C18:1) (periplasm) | 1-Acyl-sn-glycero-3-phosphoglycerol (n-C18:1) + H2O => Glycerophosphoglycerol + H+ + Octadecenoate (n-C18:1) | periplasm | - | WP_091962354.1 | -
Phospholipase A1 (phosphatidylethanolamine, n-C12:0) (periplasm) | H2O + Phosphatidylethanolamine (didodecanoyl, n-C12:0) => 2-Acyl-sn-glycero-3-phosphoethanolamine (n-C12:0) + Dodecanoate (n-C12:0) + H+ | periplasm | - | WP_091957694.1 | -
Phospholipase A1 (phosphatidylethanolamine, n-C14:0) (periplasm) | H2O + Phosphatidylethanolamine (ditetradecanoyl, n-C14:0) => 2-Acyl-sn-glycero-3-phosphoethanolamine (n-C14:0) + H+ + Tetradecanoate (n-C14:0) | periplasm | - | WP_091957694.1 | -
Phospholipase A1 (phosphatidylethanolamine, n-C14:1) (periplasm) | H2O + Phosphatidylethanolamine (ditetradec-7-enoyl, n-C14:1) => 2-Acyl-sn-glycero-3-phosphoethanolamine (n-C14:1) + H+ + Tetradecenoate (n-C14:1) | periplasm | - | WP_091957694.1 | -
Phospholipase A1 (phosphatidylethanolamine, n-C16:0) (periplasm) | H2O + Phosphatidylethanolamine (dihexadecanoyl, n-C16:0) => 2-Acyl-sn-glycero-3-phosphoethanolamine (n-C16:0) + H+ + Hexadecanoate (n-C16:0) | periplasm | 3.1.1.32 | WP_091957694.1 | -
Phospholipase A1 (phosphatidylethanolamine, n-C16:1) (periplasm) | H2O + Phosphatidylethanolamine (dihexadec-9enoyl, n-C16:1) => 2-Acyl-sn-glycero-3-phosphoethanolamine (n-C16:1) + H+ + Hexadecenoate (n-C16:1) | periplasm | - | WP_091957694.1 | -
Phospholipase A1 (phosphatidylethanolamine, n-C18:0) (periplasm) | H2O + Phosphatidylethanolamine (dioctadecanoyl, n-C18:0) => 2-Acyl-sn-glycero-3-phosphoethanolamine (n-C18:0) + H+ + Octadecanoate (n-C18:0) | periplasm | 3.1.1.32 | WP_091957694.1 | -
Phospholipase A1 (phosphatidylethanolamine, n-C18:1) (periplasm) | H2O + Phosphatidylethanolamine (dioctadec-11-enoyl, n-C18:1) => 2-Acyl-sn-glycero-3-phosphoethanolamine (n-C18:1) + H+ + Octadecenoate (n-C18:1) | periplasm | - | WP_091957694.1 | -
Phospholipase A2 (phosphatidate, n-C12:0) (periplasm) | H2O + 1,2-didodecanoyl-sn-glycerol 3-phosphate => 1-dodecanoyl-sn-glycerol 3-phosphate + Dodecanoate (n-C12:0) + H+ | periplasm | 3.1.1.4 | WP_091957694.1 | -
Lysophospholipase L1 (2-acylglycerophosphotidate, n-C12:0) (periplasm) | 1-dodecanoyl-sn-glycerol 3-phosphate + H2O => Dodecanoate (n-C12:0) + Glycerol 3-phosphate + H+ | periplasm | 3.1.1.5 | WP_091962354.1 | -
Phospholipase A2 (phosphatidate, n-C14:1) (periplasm) | H2O + 1,2-ditetradec-7-enoyl-sn-glycerol 3-phosphate => 1-tetradec-7-enoyl-sn-glycerol 3-phosphate + H+ + Tetradecenoate (n-C14:1) | periplasm | 3.1.1.4 | WP_091957694.1 | -
Lysophospholipase L1 (2-acylglycerophosphotidate, n-C14:1) (periplasm) | 1-tetradec-7-enoyl-sn-glycerol 3-phosphate + H2O => Glycerol 3-phosphate + H+ + Tetradecenoate (n-C14:1) | periplasm | 3.1.1.5 | WP_091962354.1 | -
Phospholipase A2 (phosphatidate, n-C16:1) (periplasm) | H2O + 1,2-dihexadec-9-enoyl-sn-glycerol 3-phosphate => 1-hexadec-9-enoyl-sn-glycerol 3-phosphate + H+ + Hexadecenoate (n-C16:1) | periplasm | - | WP_091957694.1 | -
Lysophospholipase L1 (2-acylglycerophosphotidate, n-C16:1) (periplasm) | 1-hexadec-9-enoyl-sn-glycerol 3-phosphate + H2O => Glycerol 3-phosphate + H+ + Hexadecenoate (n-C16:1) | periplasm | - | WP_091962354.1 | -
Phospholipase A2 (phosphatidate, n-C18:0) (periplasm) | H2O + 1,2-dioctadecanoyl-sn-glycerol 3-phosphate => 1-octadecanoyl-sn-glycerol 3-phosphate + H+ + Octadecanoate (n-C18:0) | periplasm | 3.1.1.4 | WP_091957694.1 | -
Lysophospholipase L1 (2-acylglycerophosphotidate, n-C18:0) (periplasm) | 1-octadecanoyl-sn-glycerol 3-phosphate + H2O => Glycerol 3-phosphate + H+ + Octadecanoate (n-C18:0) | periplasm | 3.1.1.5 | WP_091962354.1 | -
Phospholipase A2 (phosphatidate, n-C18:1) (periplasm) | H2O + 1,2-dioctadec-11-enoyl-sn-glycerol 3-phosphate => 1-octadec-11-enoyl-sn-glycerol 3-phosphate + H+ + Octadecenoate (n-C18:1) | periplasm | - | WP_091957694.1 | -
Lysophospholipase L1 (2-acylglycerophosphotidate, n-C18:1) (periplasm) | 1-octadec-11-enoyl-sn-glycerol 3-phosphate + H2O => Glycerol 3-phosphate + H+ + Octadecenoate (n-C18:1) | periplasm | - | WP_091962354.1 | -
Phospholipase A2 (phosphatidylethanolamine, n-C12:0) (periplasm) | H2O + Phosphatidylethanolamine (didodecanoyl, n-C12:0) => 1-Acyl-sn-glycero-3-phosphoethanolamine (n-C12:0) + Dodecanoate (n-C12:0) + H+ | periplasm | - | WP_091957694.1 | -
Lysophospholipase L1 (2-acylglycerophosphoethanolamine, n-C12:0) (periplasm) | 1-Acyl-sn-glycero-3-phosphoethanolamine (n-C12:0) + H2O => Dodecanoate (n-C12:0) + Sn-Glycero-3-phosphoethanolamine + H+ | periplasm | - | WP_091962354.1 | -
Phospholipase A2 (phosphatidylethanolamine, n-C14:0) (periplasm) | H2O + Phosphatidylethanolamine (ditetradecanoyl, n-C14:0) => 1-Acyl-sn-glycero-3-phosphoethanolamine (n-C14:0) + H+ + Tetradecanoate (n-C14:0) | periplasm | - | WP_091957694.1 | -
Lysophospholipase L1 (2-acylglycerophosphoethanolamine, n-C14:0) (periplasm) | 1-Acyl-sn-glycero-3-phosphoethanolamine (n-C14:0) + H2O => Sn-Glycero-3-phosphoethanolamine + H+ + Tetradecanoate (n-C14:0) | periplasm | - | WP_091962354.1 | -
Phospholipase A2 (phosphatidylethanolamine, n-C14:1) (periplasm) | H2O + Phosphatidylethanolamine (ditetradec-7-enoyl, n-C14:1) => 1-Acyl-sn-glycero-3-phosphoethanolamine (n-C14:1) + H+ + Tetradecenoate (n-C14:1) | periplasm | - | WP_091957694.1 | -
Lysophospholipase L1 (2-acylglycerophosphoethanolamine, n-C14:1) (periplasm) | 1-Acyl-sn-glycero-3-phosphoethanolamine (n-C14:1) + H2O => Sn-Glycero-3-phosphoethanolamine + H+ + Tetradecenoate (n-C14:1) | periplasm | - | WP_091962354.1 | -
Phospholipase A2 (phosphatidylethanolamine, n-C16:0) (periplasm) | H2O + Phosphatidylethanolamine (dihexadecanoyl, n-C16:0) => 1-Acyl-sn-glycero-3-phosphoethanolamine (n-C16:0) + H+ + Hexadecanoate (n-C16:0) | periplasm | - | WP_091957694.1 | -
Lysophospholipase L1 (2-acylglycerophosphoethanolamine, n-C16:0) (periplasm) | 1-Acyl-sn-glycero-3-phosphoethanolamine (n-C16:0) + H2O => Sn-Glycero-3-phosphoethanolamine + H+ + Hexadecanoate (n-C16:0) | periplasm | - | WP_091962354.1 | -
Phospholipase A2 (phosphatidylethanolamine, n-C16:1) (periplasm) | H2O + Phosphatidylethanolamine (dihexadec-9enoyl, n-C16:1) => 1-Acyl-sn-glycero-3-phosphoethanolamine (n-C16:1) + H+ + Hexadecenoate (n-C16:1) | periplasm | - | WP_091957694.1 | -
Lysophospholipase L1 (2-acylglycerophosphoethanolamine, n-C16:1) (periplasm) | 1-Acyl-sn-glycero-3-phosphoethanolamine (n-C16:1) + H2O => Sn-Glycero-3-phosphoethanolamine + H+ + Hexadecenoate (n-C16:1) | periplasm | - | WP_091962354.1 | -
Phospholipase A2 (phosphatidylethanolamine, n-C18:0) (periplasm) | H2O + Phosphatidylethanolamine (dioctadecanoyl, n-C18:0) => 1-Acyl-sn-glycero-3-phosphoethanolamine (n-C18:0) + H+ + Octadecanoate (n-C18:0) | periplasm | - | WP_091957694.1 | -
Lysophospholipase L1 (2-acylglycerophosphoethanolamine, n-C18:0) (periplasm) | 1-Acyl-sn-glycero-3-phosphoethanolamine (n-C18:0) + H2O => Sn-Glycero-3-phosphoethanolamine + H+ + Octadecanoate (n-C18:0) | periplasm | - | WP_091962354.1 | -
Phospholipase A2 (phosphatidylethanolamine, n-C18:1) (periplasm) | H2O + Phosphatidylethanolamine (dioctadec-11-enoyl, n-C18:1) => 1-Acyl-sn-glycero-3-phosphoethanolamine (n-C18:1) + H+ + Octadecenoate (n-C18:1) | periplasm | - | WP_091957694.1 | -
Lysophospholipase L1 (2-acylglycerophosphoethanolamine, n-C18:1) (periplasm) | 1-Acyl-sn-glycero-3-phosphoethanolamine (n-C18:1) + H2O => Sn-Glycero-3-phosphoethanolamine + H+ + Octadecenoate (n-C18:1) | periplasm | - | WP_091962354.1 | -

Subsystem: Glycerophospholipid metabolism